# Monobactam biosynthesis - Komagataeibacter xylinus
KEGG pathway gxl00261
Organism: Komagataeibacter xylinus (Prokaryotes > Bacteria > Alphaproteobacteria > Komagataeibacter)
The steps and any description are KEGG's general ones. This genome's genes are matched to them by orthology.
Class: Metabolism > Biosynthesis of other secondary metabolites

Monobactams are beta-lactam antibiotics containing a monocyclic beta-lactam nucleus, which is structurally different from penicillin and cephalosporin core structures with another fused ring. This diagram shows biosynthesis of nocardicin A, a naturally occurring monobactam, via the pentapeptide formed by condensation of L-4-hydroxyphenylglycine (L-pHPG), L-arginine and L-serine. Other naturally occurring monobactams are also shown but the biosynthetic pathway is not yet fully characterized. Sulfazecin and other 3-aminomonobactamic acid derivatives are derived from serine or threonine, and tabtoxinine-beta-lactam is a phytotoxin. Aztreonam, a synthetic monobactam originally isolated as SQ 26,180 from Chromobacterium violaceum, is the first clinically used monobactam.

## Reactions
* L-Aspartate => 4-Phospho-L-aspartate. ATP + L-Aspartate <=> ADP + 4-Phospho-L-aspartate (R00480, EC 2.7.2.4). Catalysed by aspartate kinase: H845_1688.
* Sulfate => Adenylyl sulfate. ATP + Sulfate <=> Diphosphate + Adenylyl sulfate (R00529, EC 2.7.7.4). Catalysed by bifunctional enzyme CysN/CysC: H845_1736; sulfate adenylyltransferase subunit 2: H845_1735.
* Pyruvate + L-Aspartate 4-semialdehyde => (2S,4S)-4-Hydroxy-2,3,4,5-tetrahydrodipicolinate. L-Aspartate 4-semialdehyde + Pyruvate <=> (2S,4S)-4-Hydroxy-2,3,4,5-tetrahydrodipicolinate + H2O (R10147, EC 4.3.3.7). Catalysed by 4-hydroxy-tetrahydrodipicolinate synthase: H845_1660.
* (2S,4S)-4-Hydroxy-2,3,4,5-tetrahydrodipicolinate => 2,3,4,5-Tetrahydrodipicolinate. 2,3,4,5-Tetrahydrodipicolinate + NAD+ + H2O <=> (2S,4S)-4-Hydroxy-2,3,4,5-tetrahydrodipicolinate + NADH + H+ (R04198, EC 1.17.1.8). Catalysed by 4-hydroxy-tetrahydrodipicolinate reductase: H845_3145.
* (2S,4S)-4-Hydroxy-2,3,4,5-tetrahydrodipicolinate => 2,3,4,5-Tetrahydrodipicolinate. 2,3,4,5-Tetrahydrodipicolinate + NADP+ + H2O <=> (2S,4S)-4-Hydroxy-2,3,4,5-tetrahydrodipicolinate + NADPH + H+ (R04199, EC 1.17.1.8). Catalysed by 4-hydroxy-tetrahydrodipicolinate reductase: H845_3145.

## Other genes on the map
* H845_3010: aspartate-semialdehyde dehydrogenase [K00133; EC 1.2.1.11]
